Suillus subalutaceus FC151 v1.0 (Suisu1)
========================================

Carbohydrate-active enzymes of this genome, by CAZy family (JGI protein ids).
Taxonomy ID: 48586
Lineage: cellular organisms; Eukaryota; Opisthokonta; Fungi; Dikarya; Basidiomycota; Agaricomycotina; Agaricomycetes; Agaricomycetidae; Boletales; Suillineae; Suillaceae; Suillus
PMID: 33355923
Glycoside Hydrolases (GH) in 155 proteins; GlycosylTransferases (GT) in 74 proteins; Polysaccharide Lyases (PL) in 6 proteins; Carbohydrate Esterases (CE) in 10 proteins; Auxiliary Activitys (AA) in 62 proteins; Carbohydrate-Binding Modules (CBM) in 23 proteins

GH1
  729926
  793286
  609805
  729144
GH2
  763365
  757309
  644580
GH3
  716496
  792183
  789713
  734691
  654507
  821064
GH5
  912630
  910907
  661629
  791940
  789320
  94337
  789313
  424162
  17247
  765166
  866990
  724666
  848595
  727530
  668956
  789622
  147482
  793675
  711227
  839065
  815353
  668821
  308455
  722068
  428164
  256475
  820861
GH9
  317877
GH12
  730793
  730790
GH13
  716339
  782346
  718062
GH13+GH133
  794867
GH13+GT5
  740629
GH15
  819540
GH15+CBM20
  805295
GH16
  778430
  790397
  772958
  863341
  760116
  725079
  774679
  435813
  768778
  820927
  784933
  790396
  664456
  869026
  725953
  728984
  742612
  906341
  725952
  756995
  768038
GH17
  764502
  653256
GH18
  763342
  764991
  774358
  652605
  710348
  654670
  744429
  687283
  775737
  778583
  812906
GH18+CBM5
  332899
  862937
  725076
GH20
  742908
  866523
GH23
  715269
GH25
  726113
  651040
GH27
  804948
  804933
GH28
  806624
  859051
  819645
  767722
GH29
  823597
  792879
GH30
  718562
GH31
  27791
  802704
  792440
  423833
GH35
  778206
  815562
GH37
  750051
  731462
GH38
  765739
GH43
  908402
GH45
  782317
GH47
  725517
  796240
  315094
  707519
GH51
  820086
  706986
  785957
GH55
  719317
  782323
  906194
GH63
  804159
GH71
  908129
  719115
GH72+CBM43
  771458
GH76
  653255
GH79
  763891
  728345
  789110
  763899
  34083
  742526
  33917
  615632
  825241
GH85
  809461
GH92
  800799
  892617
  819017
GH95
  790346
GH125
  757976
GH128
  81590
  840453
  757948
GH152
  730104
GH195
  791202
  614504
GHnc
  437135
  665687
  794259
  747980
  880027
GT1
  720669
  719724
  813184
GT2
  729193
  783292
  801566
  731307
  726894
  757297
  813307
  763494
  805786
  744683
  494439
  231000
  810842
GT3
  677493
GT4
  830136
  802209
  752826
  794687
  906142
GT8
  785897
  772691
  714387
GT15
  753902
  753905
  776033
GT20
  871548
  846157
  886185
  783233
  797425
GT21
  756954
GT22
  760670
  714882
  708084
  712438
  748563
GT24
  799776
GT31
  656116
GT32
  714493
GT33
  771554
GT35
  715906
GT39
  778645
  787162
  773991
GT41
  257138
GT48
  745859
  760416
GT49
  847237
  725709
  716370
GT50
  693705
GT57
  650399
  852917
GT58
  9315
  720621
GT59
  904863
GT66
  783365
GT69
  813254
  908836
  719629
  716334
GT76
  770556
GT90
  717116
  768816
  802581
GTnc
  400490
  879863
  727257
  906072
  661278
PL8
  772902
  166935
PL14
  754091
  711842
  281166
PL35
  741074
CE4
  754329
  838393
  879903
CE8
  668110
  668106
  697891
CE9
  384150
CE16
  733885
  656308
CEnc
  840218
AA1
  200046
  451008
  401873
  668222
  724457
  800072
  650084
  905661
  682471
  909050
  860902
  756213
  707601
  245704
  651644
  661695
  836059
  401876
  907079
  453360
  775554
  111165
  649766
  721272
AA2
  744231
AA3
  793144
  498248
  747040
  806294
  730223
  892952
  871666
  754395
  718215
  719476
  695475
  886414
  856497
  697341
  885375
  843496
  808084
  714678
  810369
  732049
  887330
  861153
  265285
AA5
  652718
  724574
  649098
  187223
  665657
  851136
AA6
  825251
  785252
  671733
AA9
  795624
  125894
  908184
AA14
  903202
  707191
CBM5+CBM5
  845818
CBM12
  723000
CBM13
  52830
  769210
  698090
  736298
  184336
  742960
CBM21
  338125
  806546
CBM48
  620339
CBM48+GH13
  798594
CBM50
  810862
  839688
CBM50+CBM50
  797976
  787928
  727870
CBMnc
  818643